Nucleotide metabolism > purines > GMP biosynthesis
Davidia involucrata, MapMan bin assignment (PLAZA 5.0)

Identifier: 6.1.2
Parent bin: Nucleotide metabolism > purines
Child terms with annotated genes: Nucleotide metabolism > purines > GMP biosynthesis > AMP deaminase activities (6); Nucleotide metabolism > purines > GMP biosynthesis > IMP dehydrogenase (IMPDH) (1); Nucleotide metabolism > purines > GMP biosynthesis > GMP synthetase (GMPS) (1)

Nucleotide metabolism > purines > GMP biosynthesis > AMP deaminase activities (6):
Dinv01713, Dinv13160, Dinv13869, Dinv17816, Dinv20033, Dinv24948

Nucleotide metabolism > purines > GMP biosynthesis > IMP dehydrogenase (IMPDH) (1):
Dinv42465

Nucleotide metabolism > purines > GMP biosynthesis > GMP synthetase (GMPS) (1):
- Dinv37635
